Organism: Micromonas commoda
Source: MapMan bin assignment (PLAZA 5.0)

ATPase component (1):
MCO13G027

Regulatory component (1):
MCO03G124

MapMan bin: Vesicle trafficking > endocytic trafficking > ESCRT-mediated sorting > VPS4-VTA1 ESCRT-disassembly complex
Identifier: 22.4.1.4
Parent bin: Vesicle trafficking > endocytic trafficking > ESCRT-mediated sorting
Child terms with annotated genes: Vesicle trafficking > endocytic trafficking > ESCRT-mediated sorting > VPS4-VTA1 ESCRT-disassembly complex > ATPase component VPS4/SKD1 (1); Vesicle trafficking > endocytic trafficking > ESCRT-mediated sorting > VPS4-VTA1 ESCRT-disassembly complex > regulatory component VTA1 (1)
